One subsystem of EMBL GEMs Marinobacterium jannaschii DSM 6295, a genome-scale metabolic model of Marinobacterium jannaschii DSM 6295: 135 reactions and 83 genes.
The model file names no subsystems; reactions are grouped by the subsystem or pathway that their identifiers have in BiGG, VMH, KEGG or MetaCyc, so a group may be only a fragment of its pathway.

1. 1,2 diacylglycerol transport via flipping (periplasm to cytoplasm, n-C14:1)
   1,2-Diacyl-sn-glycerol (ditetradec-7-enoyl, n-C14:1) [periplasm] → 1,2-Diacyl-sn-glycerol (ditetradec-7-enoyl, n-C14:1) [cytosol]

2. 2-Acyl-sn-glycero-3-phosphoethanolamine (n-C12:0) transporter via facilitated diffusion (periplasm)
   2-Acyl-sn-glycero-3-phosphoethanolamine (n-C12:0) [periplasm] → 2-Acyl-sn-glycero-3-phosphoethanolamine (n-C12:0) [cytosol]

3. 2-Acyl-sn-glycero-3-phosphoethanolamine (n-C14:0) transporter via facilitated diffusion (periplasm)
   2-Acyl-sn-glycero-3-phosphoethanolamine (n-C14:0) [periplasm] → 2-Acyl-sn-glycero-3-phosphoethanolamine (n-C14:0) [cytosol]

4. 2-Acyl-sn-glycero-3-phosphoethanolamine (n-C14:1) transporter via facilitated diffusion (periplasm)
   2-Acyl-sn-glycero-3-phosphoethanolamine (n-C14:1) [periplasm] → 2-Acyl-sn-glycero-3-phosphoethanolamine (n-C14:1) [cytosol]

5. 2-Acyl-sn-glycero-3-phosphoethanolamine (n-C16:1) transporter via facilitated diffusion (periplasm)
   2-Acyl-sn-glycero-3-phosphoethanolamine (n-C16:1) [periplasm] → 2-Acyl-sn-glycero-3-phosphoethanolamine (n-C16:1) [cytosol]

6. 2-Acyl-sn-glycero-3-phosphoglycerol (n-C14:0) transporter via facilitated diffusion (periplasm)
   2-Acyl-sn-glycero-3-phosphoglycerol (n-C14:0) [periplasm] → 2-Acyl-sn-glycero-3-phosphoglycerol (n-C14:0) [cytosol]

7. 2-Acyl-sn-glycero-3-phosphoglycerol (n-C14:1) transporter via facilitated diffusion (periplasm)
   2-Acyl-sn-glycero-3-phosphoglycerol (n-C14:1) [periplasm] → 2-Acyl-sn-glycero-3-phosphoglycerol (n-C14:1) [cytosol]

8. D Glycerate 2 phosphate phosphate antiporter periplasm
   Phosphate [cytosol] + D-Glycerate 2-phosphate [periplasm] → D-Glycerate 2-phosphate [cytosol] + Phosphate [periplasm]

9. H+/Isovalerate symport (periplasm)
   H+ [periplasm] + 3-Methylbutanoic acid [periplasm] → H+ [cytosol] + 3-Methylbutanoic acid [cytosol]
   Genes: WP_027857843.1

10. Na+/Isovalerate symport (periplasm)
   Sodium [periplasm] + 3-Methylbutanoic acid [periplasm] → Sodium [cytosol] + 3-Methylbutanoic acid [cytosol]
   Genes: WP_027857843.1

11. 3 Phospho D glycerate phosphate antiporter periplasm
   Phosphate [cytosol] + 3-Phospho-D-glycerate [periplasm] → 3-Phospho-D-glycerate [cytosol] + Phosphate [periplasm]

12. 4-hydroxybenzoaldehyde transport in via proton symport  (periplasm)
   H+ [periplasm] + 4-Hydroxybenzaldehyde [periplasm] → H+ [cytosol] + 4-Hydroxybenzaldehyde [cytosol]

13. 4 hydroxyphenylacetate transport in via proton symport periplasm
   H+ [periplasm] + 4-Hydroxyphenylacetate [periplasm] → H+ [cytosol] + 4-Hydroxyphenylacetate [cytosol]
   Genes: WP_027859690.1

14. 4-hydroxy-L-threonine transport
   H+ [periplasm] + 4-Hydroxy-L-threonine [periplasm] ⇌ 4-Hydroxy-L-threonine [cytosol] + H+ [cytosol]

15. Cisaconitate transport periplasm
   Cis-Aconitate [periplasm] → Cis-Aconitate [cytosol]

16. Acetate reversible transport via proton symport (periplasm)
   Acetate [periplasm] + H+ [periplasm] ⇌ Acetate [cytosol] + H+ [cytosol]
   Genes: WP_027857843.1

17. Na+/Acetate symport (periplasm)
   Acetate [periplasm] + Sodium [periplasm] ⇌ Acetate [cytosol] + Sodium [cytosol]
   Genes: WP_027857843.1

18. Adenine transport via proton symport (reversible) (periplasm)
   Adenine [periplasm] + H+ [periplasm] ⇌ Adenine [cytosol] + H+ [cytosol]
   Genes: WP_027856108.1 or WP_084332732.1

19. Adenosine transport in via proton symport (periplasm)
   Adenosine [periplasm] + H+ [periplasm] ⇌ Adenosine [cytosol] + H+ [cytosol]

20. L-alanine transport via ABC system (periplasm)
   ATP [cytosol] + H2O [cytosol] + L-Alanine [periplasm] → ADP [cytosol] + L-Alanine [cytosol] + H+ [cytosol] + Phosphate [cytosol]
   Genes: WP_027857878.1 and WP_027857879.1 and WP_027857880.1 and WP_027857881.1 and WP_027857882.1

21. D-alanyl-D-alanine (DalaDala) transport via ABC system (periplasm)
   ATP [cytosol] + H2O [cytosol] + D-Alanyl-D-alanine [periplasm] → ADP [cytosol] + D-Alanyl-D-alanine [cytosol] + H+ [cytosol] + Phosphate [cytosol]
   Genes: WP_027859358.1 and WP_027859359.1 and WP_027859360.1 and WP_027859361.1 and WP_027859362.1

22. L-alanine transport in via sodium symport (periplasm)
   L-Alanine [periplasm] + Sodium [periplasm] → L-Alanine [cytosol] + Sodium [cytosol]
   Genes: WP_027856638.1

23. L-arginine transport out via proton antiport (cytoplasm to periplasm)
   L-Arginine [cytosol] + H+ [periplasm] → H+ [cytosol] + L-Arginine [periplasm]
   Genes: WP_036228331.1

24. L-aspartate transport in via proton symport (periplasm)
   L-Aspartate [periplasm] + H+ [periplasm] → L-Aspartate [cytosol] + H+ [cytosol]
   Genes: WP_036228664.1

25. Butanol transport via proton symport (periplasm)
   H+ [periplasm] + Butanol [periplasm] ⇌ H+ [cytosol] + Butanol [cytosol]

26. Butanesulfonate transport via ABC system (periplasm)
   ATP [cytosol] + H2O [cytosol] + Butanesulfonate [periplasm] → ADP [cytosol] + Butanesulfonate [cytosol] + H+ [cytosol] + Phosphate [cytosol]
   Genes: WP_027859600.1 and WP_027859601.1 and WP_051560557.1

27. Butyrate transport via proton symport, reversible (periplasm)
   Butyrate (n-C4:0) [periplasm] + H+ [periplasm] ⇌ Butyrate (n-C4:0) [cytosol] + H+ [cytosol]
   Genes: WP_027857843.1

28. Butyrate transport via sodium symport (periplasm)
   Butyrate (n-C4:0) [periplasm] + Sodium [periplasm] → Butyrate (n-C4:0) [cytosol] + Sodium [cytosol]
   Genes: WP_027857843.1

29. Benzaldehyde transport in via proton symport (periplasm)
   H+ [periplasm] + Benzaldehyde [periplasm] → H+ [cytosol] + Benzaldehyde [cytosol]

30. Calcium transport via ABC system (periplasm), EC 3.6.3.8
   ATP [cytosol] + H2O [cytosol] + Calcium [periplasm] → ADP [cytosol] + Calcium [cytosol] + H+ [cytosol] + Phosphate [cytosol]
   Genes: WP_027858527.1

31. Catechol transport via diffusion   periplasm
   Catechol [periplasm] ⇌ Catechol [cytosol]

32. L-Cysteinylglycine (Cys-Gly) transport via ABC system (periplasm)
   ATP [cytosol] + H2O [cytosol] + Cys-Gly [periplasm] → ADP [cytosol] + Cys-Gly [cytosol] + H+ [cytosol] + Phosphate [cytosol]
   Genes: WP_027859358.1 and WP_027859359.1 and WP_027859360.1 and WP_027859361.1 and WP_027859362.1

33. Choline transport via ABC system (periplasm)
   ATP [cytosol] + H2O [cytosol] + Choline [periplasm] → ADP [cytosol] + Choline [cytosol] + H+ [cytosol] + Phosphate [cytosol]
   Genes: (WP_027858556.1 and WP_027858557.1 and WP_027858558.1) or (WP_027858556.1 and WP_027858558.1 and WP_027858559.1)

34. Choline transport via proton symport (periplasm)
   Choline [periplasm] + H+ [periplasm] → Choline [cytosol] + H+ [cytosol]
   Genes: WP_027855988.1 or WP_027857591.1 or WP_051559763.1

35. CO2 transporter via diffusion (periplasm)
   CO2 [periplasm] ⇌ CO2 [cytosol]
   Genes: none (spontaneous)

36. L-carnitine transport via ABC system (periplasm)
   ATP [cytosol] + H2O [cytosol] + L-Carnitine [periplasm] → ADP [cytosol] + L-Carnitine [cytosol] + H+ [cytosol] + Phosphate [cytosol]
   Genes: (WP_027857679.1 and WP_027857680.1 and WP_027857681.1) or (WP_027858556.1 and WP_027858557.1 and WP_027858558.1) or (WP_027858556.1 and WP_027858558.1 and WP_027858559.1)

37. L-carnitine outward transport (H+ antiport)
   L-Carnitine [periplasm] + H+ [periplasm] ⇌ L-Carnitine [cytosol] + H+ [cytosol]

38. D-carnitine transport via ABC system (periplasm)
   ATP [cytosol] + H2O [cytosol] + D-Carnitine [periplasm] → ADP [cytosol] + D-Carnitine [cytosol] + H+ [cytosol] + Phosphate [cytosol]
   Genes: WP_027857679.1 and WP_027857680.1 and WP_027857681.1

39. D-carnitine outward transport (H+ antiport)
   D-Carnitine [periplasm] + H+ [periplasm] ⇌ D-Carnitine [cytosol] + H+ [cytosol]

40. Crotonobetaine transport via ABC system (periplasm)
   ATP [cytosol] + H2O [cytosol] + Crotonobetaine [periplasm] → ADP [cytosol] + Crotonobetaine [cytosol] + H+ [cytosol] + Phosphate [cytosol]
   Genes: WP_027857679.1 and WP_027857680.1 and WP_027857681.1

41. Cronobetaine outward transport (H+ antiport)
   Crotonobetaine [periplasm] + H+ [periplasm] ⇌ Crotonobetaine [cytosol] + H+ [cytosol]

42. D-alanine transport in via proton symport (periplasm)
   D-Alanine [periplasm] + H+ [periplasm] → D-Alanine [cytosol] + H+ [cytosol]

43. D-arabinose transport via proton symport (periplasm)
   H+ [periplasm] + D Arabinose [periplasm] → H+ [cytosol] + D Arabinose [cytosol]
   Genes: WP_084332617.1

44. Deoxy D ribose transport via proton symport periplasm
   H+ [periplasm] + Deoxyribose [periplasm] ⇌ H+ [cytosol] + Deoxyribose [cytosol]

45. Ethanol reversible transport via diffusion (periplasm)
   Ethanol [periplasm] ⇌ Ethanol [cytosol]
   Genes: none (spontaneous)

46. Iron (II) transport via ABC system (GTP) (periplasm)
   GTP [cytosol] + H2O [cytosol] + Fe2+ [periplasm] → Fe2+ [cytosol] + GDP [cytosol] + H+ [cytosol] + Phosphate [cytosol]
   Genes: WP_027856821.1

47. Iron (III) transport via ABC system (GTP) (periplasm)
   GTP [cytosol] + H2O [cytosol] + Fe3+ [periplasm] → Fe3+ [cytosol] + GDP [cytosol] + H+ [cytosol] + Phosphate [cytosol]
   Genes: WP_027856821.1

48. Enterochelin transport (secretion)
   Enterochelin [cytosol] + H+ [periplasm] → H+ [cytosol] + Enterochelin [periplasm]

49. Formamide transport
   Formamide [cytosol] ⇌ Formamide [periplasm]

50. D-glucuronate transport via proton symport, reversible (periplasm)
   D-Glucuronate [periplasm] + H+ [periplasm] ⇌ D-Glucuronate [cytosol] + H+ [cytosol]

51. L-glutamine transport via ABC system (periplasm), EC 3.6.3.21
   ATP [cytosol] + H2O [cytosol] + L-Glutamine [periplasm] → ADP [cytosol] + L-Glutamine [cytosol] + H+ [cytosol] + Phosphate [cytosol]
   Genes: WP_027858185.1 and WP_027858186.1 and WP_027858187.1

52. L-glutamate transport via proton symport, reversible (periplasm)
   L-Glutamate [periplasm] + H+ [periplasm] ⇌ L-Glutamate [cytosol] + H+ [cytosol]
   Genes: WP_036228664.1

53. Glycine betaine transport via ABC system (periplasm)
   ATP [cytosol] + H2O [cytosol] + Glycine betaine [periplasm] → ADP [cytosol] + Glycine betaine [cytosol] + H+ [cytosol] + Phosphate [cytosol]
   Genes: (WP_027855814.1 and WP_027855815.1 and WP_036228118.1) or (WP_027858556.1 and WP_027858557.1 and WP_027858558.1) or (WP_027858556.1 and WP_027858558.1 and WP_027858559.1)

54. Glycerol-3-phosphate : phosphate antiporter (periplasm)
   Phosphate [cytosol] + Glycerol 3-phosphate [periplasm] → Glycerol 3-phosphate [cytosol] + Phosphate [periplasm]

55. Glycerol transport via channel (periplasm)
   Glycerol [cytosol] ⇌ Glycerol [periplasm]
   Genes: none (spontaneous)

56. Glycine transport in via sodium symport (periplasm)
   Glycine [periplasm] + Sodium [periplasm] → Glycine [cytosol] + Sodium [cytosol]
   Genes: WP_027856638.1

57. Guanine transport in via proton symport (periplasm)
   Guanine [periplasm] + H+ [periplasm] → Guanine [cytosol] + H+ [cytosol]
   Genes: WP_084332732.1

58. Guanine transport via diffusion (periplasm)
   Guanine [periplasm] ⇌ Guanine [cytosol]
   Genes: WP_084332732.1

59. H2O transport via diffusion (periplasm)
   H2O [periplasm] ⇌ H2O [cytosol]
   Genes: none (spontaneous)

60. Hydrogen transport diffusion (periplasm)
   H2 [periplasm] ⇌ H2 [cytosol]
   Genes: none (spontaneous)

61. Hypoxanthine transport (periplasm)
   Hypoxanthine [periplasm] ⇌ Hypoxanthine [cytosol]

62. ICITt kt
   H+ [periplasm] + Isocitrate [periplasm] ⇌ H+ [cytosol] + Isocitrate [cytosol]

63. L-isoleucine transport via ABC system (periplasm)
   ATP [cytosol] + H2O [cytosol] + L-Isoleucine [periplasm] → ADP [cytosol] + H+ [cytosol] + L-Isoleucine [cytosol] + Phosphate [cytosol]
   Genes: (WP_027856908.1 and WP_027856910.1 and WP_051559958.1 and WP_051559959.1 and WP_084332500.1) or (WP_027857878.1 and WP_027857879.1 and WP_027857880.1 and WP_027857881.1 and WP_027857882.1)

64. L-isoleucine reversible transport via proton symport (periplasm)
   H+ [periplasm] + L-Isoleucine [periplasm] ⇌ H+ [cytosol] + L-Isoleucine [cytosol]
   Genes: WP_027857225.1

65. Inosine transport in via proton symport (periplasm)
   H+ [periplasm] + Inosine [periplasm] ⇌ H+ [cytosol] + Inosine [cytosol]

66. KDO(2)-lipid IV A transport via ABC system (periplasm)
   ATP [cytosol] + H2O [cytosol] + KDO(2)-lipid IV(A) [cytosol] → ADP [cytosol] + H+ [cytosol] + Phosphate [cytosol] + KDO(2)-lipid IV(A) [periplasm]
   Genes: WP_027858071.1 or WP_051559885.1

67. L-leucine transport via ABC system (periplasm)
   ATP [cytosol] + H2O [cytosol] + L-Leucine [periplasm] → ADP [cytosol] + H+ [cytosol] + L-Leucine [cytosol] + Phosphate [cytosol]
   Genes: (WP_027857879.1 and WP_027857880.1 and WP_027857881.1 and WP_027857882.1) or (WP_027856908.1 and WP_027856910.1 and WP_051559958.1 and WP_051559959.1 and WP_084332500.1) or (WP_027857878.1 and WP_027857879.1 and WP_027857880.1 and WP_027857881.1 and WP_027857882.1)

68. L-leucine reversible transport via proton symport (periplasm)
   H+ [periplasm] + L-Leucine [periplasm] ⇌ H+ [cytosol] + L-Leucine [cytosol]
   Genes: WP_027857225.1

69. Methanol reversible transport via diffusion (periplasm)
   Methanol [periplasm] ⇌ Methanol [cytosol]
   Genes: none (spontaneous)

70. Methanesulfonate transport via ABC system (periplasm)
   ATP [cytosol] + H2O [cytosol] + Methanesulfonate [periplasm] → ADP [cytosol] + H+ [cytosol] + Methanesulfonate [cytosol] + Phosphate [cytosol]
   Genes: WP_027859600.1 and WP_027859601.1 and WP_051560557.1

71. Oxaloacetate transport via proton symport 2 H  periplasm
   2 H+ [periplasm] + Oxaloacetate [periplasm] → 2 H+ [cytosol] + Oxaloacetate [cytosol]

72. Oxalate:Formate antiporter (periplasm)
   Formate [cytosol] + Oxalate [periplasm] ⇌ Oxalate [cytosol] + Formate [periplasm]

73. Phosphatidate transport via ABC system (n-C12:0, periplasm)
   ATP [cytosol] + H2O [cytosol] + 1,2-didodecanoyl-sn-glycerol 3-phosphate [cytosol] → ADP [cytosol] + H+ [cytosol] + Phosphate [cytosol] + 1,2-didodecanoyl-sn-glycerol 3-phosphate [periplasm]
   Genes: WP_027858071.1 or WP_051559885.1

74. Phosphatidate transport via ABC system (n-C14:0, periplasm)
   ATP [cytosol] + H2O [cytosol] + 1,2-ditetradecanoyl-sn-glycerol 3-phosphate [cytosol] → ADP [cytosol] + H+ [cytosol] + Phosphate [cytosol] + 1,2-ditetradecanoyl-sn-glycerol 3-phosphate [periplasm]
   Genes: WP_027858071.1 or WP_051559885.1

75. Phosphatidate transport via ABC system (n-C14:1, periplasm)
   ATP [cytosol] + H2O [cytosol] + 1,2-ditetradec-7-enoyl-sn-glycerol 3-phosphate [cytosol] → ADP [cytosol] + H+ [cytosol] + Phosphate [cytosol] + 1,2-ditetradec-7-enoyl-sn-glycerol 3-phosphate [periplasm]
   Genes: WP_027858071.1 or WP_051559885.1

76. Phosphatidate transport via ABC system (n-C16:0, periplasm)
   ATP [cytosol] + H2O [cytosol] + 1,2-dihexadecanoyl-sn-glycerol 3-phosphate [cytosol] → ADP [cytosol] + H+ [cytosol] + Phosphate [cytosol] + 1,2-dihexadecanoyl-sn-glycerol 3-phosphate [periplasm]
   Genes: WP_027858071.1 or WP_051559885.1

77. Phosphatidate transport via ABC system (n-C16:1, periplasm)
   ATP [cytosol] + H2O [cytosol] + 1,2-dihexadec-9-enoyl-sn-glycerol 3-phosphate [cytosol] → ADP [cytosol] + H+ [cytosol] + Phosphate [cytosol] + 1,2-dihexadec-9-enoyl-sn-glycerol 3-phosphate [periplasm]
   Genes: WP_027858071.1 or WP_051559885.1

78. Phosphatidate transport via ABC system (n-C18:0, periplasm)
   ATP [cytosol] + H2O [cytosol] + 1,2-dioctadecanoyl-sn-glycerol 3-phosphate [cytosol] → ADP [cytosol] + H+ [cytosol] + Phosphate [cytosol] + 1,2-dioctadecanoyl-sn-glycerol 3-phosphate [periplasm]
   Genes: WP_027858071.1 or WP_051559885.1

79. Phosphatidate transport via ABC system (n-C18:1, periplasm)
   ATP [cytosol] + H2O [cytosol] + 1,2-dioctadec-11-enoyl-sn-glycerol 3-phosphate [cytosol] → ADP [cytosol] + H+ [cytosol] + Phosphate [cytosol] + 1,2-dioctadec-11-enoyl-sn-glycerol 3-phosphate [periplasm]
   Genes: WP_027858071.1 or WP_051559885.1

80. Phenylacetic acid transport via sodium symport MSF
   Sodium [periplasm] + Phenylacetic acid [periplasm] ⇌ Sodium [cytosol] + Phenylacetic acid [cytosol]

81. Phosphatidylethanolamine transport via ABC system (n-C12:0, periplasm)
   ATP [cytosol] + H2O [cytosol] + Phosphatidylethanolamine (didodecanoyl, n-C12:0) [cytosol] → ADP [cytosol] + H+ [cytosol] + Phosphate [cytosol] + Phosphatidylethanolamine (didodecanoyl, n-C12:0) [periplasm]
   Genes: WP_027858071.1 or WP_051559885.1

82. Phosphatidylethanolamine transport via ABC system (n-C14:0, periplasm)
   ATP [cytosol] + H2O [cytosol] + Phosphatidylethanolamine (ditetradecanoyl, n-C14:0) [cytosol] → ADP [cytosol] + H+ [cytosol] + Phosphate [cytosol] + Phosphatidylethanolamine (ditetradecanoyl, n-C14:0) [periplasm]
   Genes: WP_027858071.1 or WP_051559885.1

83. Phosphatidylethanolamine transport via ABC system (n-C14:1, periplasm)
   ATP [cytosol] + H2O [cytosol] + Phosphatidylethanolamine (ditetradec-7-enoyl, n-C14:1) [cytosol] → ADP [cytosol] + H+ [cytosol] + Phosphate [cytosol] + Phosphatidylethanolamine (ditetradec-7-enoyl, n-C14:1) [periplasm]
   Genes: WP_027858071.1 or WP_051559885.1

84. Phosphatidylethanolamine transport via ABC system (n-C16:0, periplasm)
   ATP [cytosol] + H2O [cytosol] + Phosphatidylethanolamine (dihexadecanoyl, n-C16:0) [cytosol] → ADP [cytosol] + H+ [cytosol] + Phosphate [cytosol] + Phosphatidylethanolamine (dihexadecanoyl, n-C16:0) [periplasm]
   Genes: WP_027858071.1 or WP_051559885.1

85. Phosphatidylethanolamine transport via ABC system (n-C16:1, periplasm)
   ATP [cytosol] + H2O [cytosol] + Phosphatidylethanolamine (dihexadec-9enoyl, n-C16:1) [cytosol] → ADP [cytosol] + H+ [cytosol] + Phosphate [cytosol] + Phosphatidylethanolamine (dihexadec-9enoyl, n-C16:1) [periplasm]
   Genes: WP_027858071.1 or WP_051559885.1

86. Phosphatidylethanolamine transport via ABC system (n-C18:0, periplasm)
   ATP [cytosol] + H2O [cytosol] + Phosphatidylethanolamine (dioctadecanoyl, n-C18:0) [cytosol] → ADP [cytosol] + H+ [cytosol] + Phosphate [cytosol] + Phosphatidylethanolamine (dioctadecanoyl, n-C18:0) [periplasm]
   Genes: WP_027858071.1 or WP_051559885.1

87. Phosphatidylethanolamine transport via ABC system (n-C18:1, periplasm)
   ATP [cytosol] + H2O [cytosol] + Phosphatidylethanolamine (dioctadec-11-enoyl, n-C18:1) [cytosol] → ADP [cytosol] + H+ [cytosol] + Phosphate [cytosol] + Phosphatidylethanolamine (dioctadec-11-enoyl, n-C18:1) [periplasm]
   Genes: WP_027858071.1 or WP_051559885.1

88. Phosphatidylglycerol transport via ABC system (n-C12:0, periplasm)
   ATP [cytosol] + H2O [cytosol] + Phosphatidylglycerol (didodecanoyl, n-C12:0) [cytosol] → ADP [cytosol] + H+ [cytosol] + Phosphate [cytosol] + Phosphatidylglycerol (didodecanoyl, n-C12:0) [periplasm]
   Genes: WP_027858071.1 or WP_051559885.1

89. Phosphatidylglycerol transport via ABC system (n-C14:0, periplasm)
   ATP [cytosol] + H2O [cytosol] + Phosphatidylglycerol (ditetradecanoyl, n-C14:0) [cytosol] → ADP [cytosol] + H+ [cytosol] + Phosphate [cytosol] + Phosphatidylglycerol (ditetradecanoyl, n-C14:0) [periplasm]
   Genes: WP_027858071.1 or WP_051559885.1

90. Phosphatidylglycerol transport via ABC system (n-C14:1, periplasm)
   ATP [cytosol] + H2O [cytosol] + Phosphatidylglycerol (ditetradec-7-enoyl, n-C14:1) [cytosol] → ADP [cytosol] + H+ [cytosol] + Phosphate [cytosol] + Phosphatidylglycerol (ditetradec-7-enoyl, n-C14:1) [periplasm]
   Genes: WP_027858071.1 or WP_051559885.1

91. Phosphatidylglycerol transport via ABC system (n-C16:0, periplasm)
   ATP [cytosol] + H2O [cytosol] + Phosphatidylglycerol (dihexadecanoyl, n-C16:0) [cytosol] → ADP [cytosol] + H+ [cytosol] + Phosphate [cytosol] + Phosphatidylglycerol (dihexadecanoyl, n-C16:0) [periplasm]
   Genes: WP_027858071.1 or WP_051559885.1

92. Phosphatidylglycerol transport via ABC system (n-C16:1, periplasm)
   ATP [cytosol] + H2O [cytosol] + Phosphatidylglycerol (dihexadec-9-enoyl, n-C16:1) [cytosol] → ADP [cytosol] + H+ [cytosol] + Phosphate [cytosol] + Phosphatidylglycerol (dihexadec-9-enoyl, n-C16:1) [periplasm]
   Genes: WP_027858071.1 or WP_051559885.1

93. Phosphatidylglycerol transport via ABC system (n-C18:0, periplasm)
   ATP [cytosol] + H2O [cytosol] + Phosphatidylglycerol (dioctadecanoyl, n-C18:0) [cytosol] → ADP [cytosol] + H+ [cytosol] + Phosphate [cytosol] + Phosphatidylglycerol (dioctadecanoyl, n-C18:0) [periplasm]
   Genes: WP_027858071.1 or WP_051559885.1

94. Phosphatidylglycerol transport via ABC system (n-C18:1, periplasm)
   ATP [cytosol] + H2O [cytosol] + Phosphatidylglycerol (dioctadec-11-enoyl, n-C18:1) [cytosol] → ADP [cytosol] + H+ [cytosol] + Phosphate [cytosol] + Phosphatidylglycerol (dioctadec-11-enoyl, n-C18:1) [periplasm]
   Genes: WP_027858071.1 or WP_051559885.1

95. Phosphatidylglycerophosphate transport via ABC system (n-C12:0, periplasm)
   ATP [cytosol] + H2O [cytosol] + Phosphatidylglycerophosphate (didodecanoyl, n-C12:0) [cytosol] → ADP [cytosol] + H+ [cytosol] + Phosphate [cytosol] + Phosphatidylglycerophosphate (didodecanoyl, n-C12:0) [periplasm]
   Genes: WP_027858071.1 or WP_051559885.1

96. Phosphatidylglycerophosphate transport via ABC system (n-C14:0, periplasm)
   ATP [cytosol] + H2O [cytosol] + Phosphatidylglycerophosphate (ditetradecanoyl, n-C14:0) [cytosol] → ADP [cytosol] + H+ [cytosol] + Phosphate [cytosol] + Phosphatidylglycerophosphate (ditetradecanoyl, n-C14:0) [periplasm]
   Genes: WP_027858071.1 or WP_051559885.1

97. Phosphatidylglycerophosphate transport via ABC system (n-C14:1, periplasm)
   ATP [cytosol] + H2O [cytosol] + Phosphatidylglycerophosphate (ditetradec-7-enoyl, n-C14:1) [cytosol] → ADP [cytosol] + H+ [cytosol] + Phosphate [cytosol] + Phosphatidylglycerophosphate (ditetradec-7-enoyl, n-C14:1) [periplasm]
   Genes: WP_027858071.1 or WP_051559885.1

98. Phosphatidylglycerophosphate transport via ABC system (n-C16:0, periplasm)
   ATP [cytosol] + H2O [cytosol] + Phosphatidylglycerophosphate (dihexadecanoyl, n-C16:0) [cytosol] → ADP [cytosol] + H+ [cytosol] + Phosphate [cytosol] + Phosphatidylglycerophosphate (dihexadecanoyl, n-C16:0) [periplasm]
   Genes: WP_027858071.1 or WP_051559885.1

99. Phosphatidylglycerophosphate transport via ABC system (n-C16:1, periplasm)
   ATP [cytosol] + H2O [cytosol] + Phosphatidylglycerophosphate (dihexadec-9-enoyl, n-C16:1) [cytosol] → ADP [cytosol] + H+ [cytosol] + Phosphate [cytosol] + Phosphatidylglycerophosphate (dihexadec-9-enoyl, n-C16:1) [periplasm]
   Genes: WP_027858071.1 or WP_051559885.1

100. Phosphatidylglycerophosphate transport via ABC system (n-C18:0, periplasm)
   ATP [cytosol] + H2O [cytosol] + Phosphatidylglycerophosphate (dioctadecanoyl, n-C18:0) [cytosol] → ADP [cytosol] + H+ [cytosol] + Phosphate [cytosol] + Phosphatidylglycerophosphate (dioctadecanoyl, n-C18:0) [periplasm]
   Genes: WP_027858071.1 or WP_051559885.1

101. Phosphatidylglycerophosphate transport via ABC system (n-C18:1, periplasm)
   ATP [cytosol] + H2O [cytosol] + Phosphatidylglycerophosphate (dioctadec-11-enoyl, n-C18:1) [cytosol] → ADP [cytosol] + H+ [cytosol] + Phosphate [cytosol] + Phosphatidylglycerophosphate (dioctadec-11-enoyl, n-C18:1) [periplasm]
   Genes: WP_027858071.1 or WP_051559885.1

102. H+/Propionate symporter (periplasm)
   H+ [periplasm] + Propionate (n-C3:0) [periplasm] → H+ [cytosol] + Propionate (n-C3:0) [cytosol]
   Genes: WP_027857843.1

103. Na+/Propionate symporter (periplasm)
   Sodium [periplasm] + Propionate (n-C3:0) [periplasm] → Sodium [cytosol] + Propionate (n-C3:0) [cytosol]
   Genes: WP_027857843.1 or WP_027859005.1

104. Propanol transport in via proton symport (periplasm)
   H+ [periplasm] + 1-Propanol [periplasm] → H+ [cytosol] + 1-Propanol [cytosol]

105. 3-phenylpropionate transport via proton symport, reversible (periplasm)
   H+ [periplasm] + Phenylpropanoate [periplasm] ⇌ H+ [cytosol] + Phenylpropanoate [cytosol]
   Genes: WP_027859112.1

106. L-proline transport via ABC system (periplasm)
   ATP [cytosol] + H2O [cytosol] + L-Proline [periplasm] → ADP [cytosol] + H+ [cytosol] + Phosphate [cytosol] + L-Proline [cytosol]
   Genes: (WP_027855814.1 and WP_027855815.1 and WP_036228118.1) or (WP_027857679.1 and WP_027857680.1 and WP_027857681.1) or (WP_027858556.1 and WP_027858557.1 and WP_027858558.1) or (WP_027858556.1 and WP_027858558.1 and WP_027858559.1)

107. L-proline reversible transport via proton symport (periplasm)
   H+ [periplasm] + L-Proline [periplasm] ⇌ H+ [cytosol] + L-Proline [cytosol]
   Genes: WP_036230331.1

108. L-Prolinylglycine (Pro-Gly) transport via ABC system (periplasm)
   ATP [cytosol] + H2O [cytosol] + L-Prolinylglycine [periplasm] → ADP [cytosol] + H+ [cytosol] + Phosphate [cytosol] + L-Prolinylglycine [cytosol]
   Genes: WP_027859358.1 and WP_027859359.1 and WP_027859360.1 and WP_027859361.1 and WP_027859362.1

109. Na+/Proline-L symporter (periplasm)
   Sodium [periplasm] + L-Proline [periplasm] → Sodium [cytosol] + L-Proline [cytosol]
   Genes: WP_027859005.1

110. Putrescine transport via ABC system (periplasm), EC 3.6.3.31
   ATP [cytosol] + H2O [cytosol] + Putrescine [periplasm] → ADP [cytosol] + H+ [cytosol] + Phosphate [cytosol] + Putrescine [cytosol]
   Genes: WP_036231161.1 or (WP_027857162.1 and WP_027857166.1 and WP_027857167.1 and WP_036229029.1) or (WP_027857166.1 and WP_027857167.1 and WP_036229029.1 and WP_051559986.1)

111. Pyruvate reversible transport via proton symport (periplasm)
   H+ [periplasm] + Pyruvate [periplasm] ⇌ H+ [cytosol] + Pyruvate [cytosol]
   Genes: WP_027857843.1

112. Pyruvate transport via sodium symport
   Sodium [periplasm] + Pyruvate [periplasm] → Sodium [cytosol] + Pyruvate [cytosol]
   Genes: WP_027857843.1

113. L-serine via sodium symport (periplasm)
   Sodium [periplasm] + L-Serine [periplasm] → Sodium [cytosol] + L-Serine [cytosol]
   Genes: WP_027859047.1

114. Taurine transport via ABC system (periplasm), EC 3.6.3.36
   ATP [cytosol] + H2O [cytosol] + Taurine [periplasm] → ADP [cytosol] + H+ [cytosol] + Phosphate [cytosol] + Taurine [cytosol]
   Genes: WP_027859600.1 and WP_027859601.1 and WP_051560557.1

115. Toluene transport via diffusion
   Toluene [periplasm] ⇌ Toluene [cytosol]

116. L-tyrosine reversible transport via proton symport (periplasm)
   H+ [periplasm] + L-Tyrosine [periplasm] ⇌ H+ [cytosol] + L-Tyrosine [cytosol]
   Genes: WP_036229435.1

117. Urea transport via facilitate diffusion (periplasm)
   Urea [periplasm] ⇌ Urea [cytosol]
   Genes: WP_027855922.1

118. Uridine transport in via proton symport (periplasm)
   H+ [periplasm] + Uridine [periplasm] ⇌ H+ [cytosol] + Uridine [cytosol]

119. L-valine transport via ABC system (periplasm)
   ATP [cytosol] + H2O [cytosol] + L-Valine [periplasm] → ADP [cytosol] + H+ [cytosol] + Phosphate [cytosol] + L-Valine [cytosol]
   Genes: (WP_027856908.1 and WP_027856910.1 and WP_051559958.1 and WP_051559959.1 and WP_084332500.1) or (WP_027857878.1 and WP_027857879.1 and WP_027857880.1 and WP_027857881.1 and WP_027857882.1)

120. L-valine reversible transport via proton symport (periplasm)
   H+ [periplasm] + L-Valine [periplasm] ⇌ H+ [cytosol] + L-Valine [cytosol]
   Genes: WP_027857225.1

121. Xanthine transport in via proton symport (periplasm)
   H+ [periplasm] + Xanthine [periplasm] → H+ [cytosol] + Xanthine [cytosol]
   Genes: WP_084332732.1

122. Xanthine reversible transport (periplasm)
   Xanthine [periplasm] ⇌ Xanthine [cytosol]

123. L-cysteine uptake via ABC system (periplasm), EC 3.6.3.21
   ATP [cytosol] + H2O [cytosol] + L-Cysteine [periplasm] → ADP [cytosol] + L-Cysteine [cytosol] + H+ [cytosol] + Phosphate [cytosol]
   Genes: WP_027856955.1 and WP_027856956.1 and WP_027856957.1

124. L-cysteine export via facilitated transport
   L-Cysteine [cytosol] → L-Cysteine [periplasm]
   Genes: WP_027856643.1 or WP_027858705.1 or WP_027859388.1

125. Glutathione export via ABC system (cytoplasm to periplasm)
   ATP [cytosol] + Reduced glutathione [cytosol] + H2O [cytosol] → ADP [cytosol] + H+ [cytosol] + Phosphate [cytosol] + Reduced glutathione [periplasm]
   Genes: WP_027856355.1

126. Reduced glutathione via ABC system (periplasm)
   ATP [cytosol] + H2O [cytosol] + Reduced glutathione [periplasm] → ADP [cytosol] + Reduced glutathione [cytosol] + H+ [cytosol] + Phosphate [cytosol]
   Genes: (WP_027856889.1 and WP_027856890.1 and WP_027858111.1 and WP_051559949.1) or (WP_027856889.1 and WP_027856890.1 and WP_027859358.1 and WP_051559949.1)

127. Indole transport via proton symport, irreversible (periplasm)
   H+ [cytosol] + Indole [cytosol] → H+ [periplasm] + Indole [periplasm]
   Genes: WP_027855850.1 or (WP_027855849.1 and WP_027855850.1) or (WP_027855849.1 and WP_027855850.1 and WP_027855851.1)

128. Indole transport via proton symport, reversible (periplasm)
   H+ [periplasm] + Indole [periplasm] ⇌ H+ [cytosol] + Indole [cytosol]

129. L-lysine transport via ABC system (periplasm), EC 3.6.3.21
   ATP [cytosol] + H2O [cytosol] + L-Lysine [periplasm] → ADP [cytosol] + H+ [cytosol] + L-Lysine [cytosol] + Phosphate [cytosol]
   Genes: (WP_027857946.1 and WP_027857947.1 and WP_027858710.1 and WP_027858711.1) or (WP_027858185.1 and WP_027858584.1 and WP_036230307.1 and WP_051560209.1)

130. L-lysine transport out via proton antiport (cytoplasm to periplasm)
   L-Lysine [cytosol] + H+ [periplasm] → H+ [cytosol] + L-Lysine [periplasm]
   Genes: WP_027857970.1 or WP_036228331.1

131. Ammonium transport out via K+ antiport (periplasm)
   Potassium [cytosol] + Ammonium [periplasm] → Ammonium [cytosol] + Potassium [periplasm]
   Genes: WP_027857213.1

132. Nickel transport out via antiport (periplasm)
   Nickel [cytosol] + H+ [periplasm] + Potassium [periplasm] → H+ [cytosol] + Potassium [cytosol] + Nickel [periplasm]

133. L-threonine transport via ABC system (periplasm)
   ATP [cytosol] + H2O [cytosol] + L-Threonine [periplasm] → ADP [cytosol] + H+ [cytosol] + Phosphate [cytosol] + L-Threonine [cytosol]
   Genes: WP_027857878.1 and WP_027857879.1 and WP_027857880.1 and WP_027857881.1 and WP_027857882.1

134. L-threonine efflux transport via proton antiport (periplasm)
   L-Threonine [cytosol] + H+ [periplasm] → H+ [cytosol] + L-Threonine [periplasm]
   Genes: WP_027856044.1

135. L-threonine  via sodium symport (periplasm)
   Sodium [periplasm] + L-Threonine [periplasm] → Sodium [cytosol] + L-Threonine [cytosol]
   Genes: WP_027859047.1

Genes: WP_027857843.1, WP_027859690.1, WP_027856108.1, WP_084332732.1, WP_027857878.1, WP_027857879.1, WP_027857880.1, WP_027857881.1, WP_027857882.1, WP_027859358.1, WP_027859359.1, WP_027859360.1, WP_027859361.1, WP_027859362.1, WP_027856638.1, WP_036228331.1, WP_036228664.1, WP_027859600.1, WP_027859601.1, WP_051560557.1, WP_027858527.1, WP_027858556.1, WP_027858557.1, WP_027858558.1, WP_027858559.1, WP_027855988.1, WP_027857591.1, WP_051559763.1, WP_027857679.1, WP_027857680.1, WP_027857681.1, WP_027856955.1, WP_027856956.1, WP_027856957.1, WP_027856643.1, WP_027858705.1, WP_027859388.1, WP_084332617.1, WP_027856821.1, WP_027858185.1, WP_027858186.1, WP_027858187.1, WP_027855814.1, WP_027855815.1, WP_036228118.1, WP_027856355.1, WP_027856889.1, WP_027856890.1, WP_027858111.1, WP_051559949.1, WP_027856908.1, WP_027856910.1, WP_051559958.1, WP_051559959.1, WP_084332500.1, WP_027857225.1, WP_027855850.1, WP_027855849.1, WP_027855851.1, WP_027858071.1, WP_051559885.1, WP_027857946.1, WP_027857947.1, WP_027858710.1, WP_027858711.1, WP_027858584.1, WP_036230307.1, WP_051560209.1, WP_027857970.1, WP_027857213.1, WP_027859005.1, WP_027859112.1, WP_036230331.1, WP_036231161.1, WP_027857162.1, WP_027857166.1, WP_027857167.1, WP_036229029.1, WP_051559986.1, WP_027859047.1, WP_027856044.1, WP_036229435.1, WP_027855922.1

Subsystem: Transport, Inner Membrane